L-ascorbate biosynthesis via UDP-alpha-D-glucuronate pathway in Amazona collaria

Class: Cofactor biosynthesis. Proteins placed by automatic annotation (unreviewed entries).

Sub-pathway: L-ascorbate from UDP-alpha-D-glucuronate
Step 4 of 4: L-gulonolactone oxidase (EC 1.1.3.8). Genes: ENSACOG00000004951.1 (A0A8B9FA76)
  L-gulono-1,4-lactone + O2 = L-ascorbate + H2O2 + H(+) [RHEA:32363]
